Organism: Saccharum spontaneum
Source: MapMan bin assignment (PLAZA 5.0)

Genes assigned to this bin (4):
Sspon.08G0025960-1C, Sspon.08G0025960-2D, Sspon.08G0025940-2D, Sspon.08G0025940-1C

MapMan bin: RNA biosynthesis > RNA polymerase II-dependent transcription > transcription co-activation > SAGA complex > SPT recruitment module > component HAF/TAF1
Identifier: 15.3.4.3.3.4
Parent bin: RNA biosynthesis > RNA polymerase II-dependent transcription > transcription co-activation > SAGA complex > SPT recruitment module
